Biotin biosynthesis in Hassallia byssoidea VB512170

Class: Cofactor biosynthesis. Proteins placed by automatic annotation (unreviewed entries).

Sub-pathway: biotin from 7,8-diaminononanoate
Step 1 of 2: dethiobiotin synthase (EC 6.3.3.3). Genes: bioD (PI95_001865, A0A846H0Y3)
  (7R,8S)-7,8-diammoniononanoate + CO2 + ATP = (4R,5S)-dethiobiotin + ADP + phosphate + 3 H(+) [RHEA:15805]
  (7R,8S)-8-amino-7-(carboxyamino)nonanoate + ATP = (4R,5S)-dethiobiotin + ADP + phosphate + H(+) [RHEA:63684]
Step 2 of 2: biotin synthase (EC 2.8.1.6). Genes: bioB (PI95_012205, A0A846H6L5)
  (4R,5S)-dethiobiotin + (sulfur carrier)-SH + 2 reduced [2Fe-2S]-[ferredoxin] + 2 S-adenosyl-L-methionine = (sulfur carrier)-H + biotin + 2 5'-deoxyadenosine + 2 L-methionine + 2 oxidized [2Fe-2S]-[ferredoxin] [RHEA:22060]

Not placed at a step:
Member: 8-amino-7-oxononanoate synthase (EC 2.3.1.47). Genes: bioF (PI95_025765, A0A846HHG4)
  6-carboxyhexanoyl-[ACP] + L-alanine + H(+) = (8S)-8-amino-7-oxononanoate + holo-[ACP] + CO2 [RHEA:42288]
Member: 8-amino-7-oxononanoate carboxylating dehydrogenase (EC 2.6.1.121). Genes: bioU (PI95_022660, A0A846HF62)
  (8S)-8-amino-7-oxononanoate + L-lysyl-[protein] + NADH + H(+) = N(6)-[(2S,3R)-2-amino-8-carboxyoctan-3-yl]-L-lysyl-[protein] + NAD(+) + H2O [RHEA:63672]
  (8S)-8-amino-7-oxononanoate + L-lysyl-[protein] + NADPH + H(+) = N(6)-[(2S,3R)-2-amino-8-carboxyoctan-3-yl]-L-lysyl-[protein] + NADP(+) + H2O [RHEA:63664]
  N(6)-[(2S,3R)-2-amino-8-carboxyoctan-3-yl]-L-lysyl-[protein] + CO2 + NAD(+) + H2O = (7R,8S)-8-amino-7-(carboxyamino)nonanoate + (S)-2-amino-6-oxohexanoyl-[protein] + NADH + 3 H(+) [RHEA:63676]
  N(6)-[(2S,3R)-2-amino-8-carboxyoctan-3-yl]-L-lysyl-[protein] + CO2 + NADP(+) + H2O = (7R,8S)-8-amino-7-(carboxyamino)nonanoate + (S)-2-amino-6-oxohexanoyl-[protein] + NADPH + 3 H(+) [RHEA:63668]
  (8S)-8-amino-7-oxononanoate + L-lysyl-[protein] + CO2 = (7R,8S)-8-amino-7-(carboxyamino)nonanoate + (S)-2-amino-6-oxohexanoyl-[protein] + 2 H(+) [RHEA:63660]
